L-cysteine biosynthesis in Elysia chlorotica

Class: Amino-acid biosynthesis. Proteins placed by automatic annotation (unreviewed entries).

Member: plant cystathionine gamma-synthase (EC 2.5.1.160); cystathionine gamma-synthase (EC 2.5.1.48). Genes: EGW08_017285 (A0A433T083)
  O-phospho-L-homoserine + L-cysteine = L,L-cystathionine + phosphate [RHEA:80891]
  O-succinyl-L-homoserine + L-cysteine = L,L-cystathionine + succinate + H(+) [RHEA:20397]
Other members. Genes: EGW08_017107 (A0A433T0P5)
